Folate biosynthesis - Microbacterium betulae
KEGG pathway mbet00790
Organism: Microbacterium betulae (Prokaryotes > Bacteria > Actinomycetota > Microbacterium)
Derived from the reference map by orthology, which does not show that the pathway is active here.
Class: Metabolism > Metabolism of cofactors and vitamins

## Tetrahydrofolate biosynthesis, GTP => THF (module M00126, complete in this genome)
(1) GTP => Formamidopyrimidine nucleoside triphosphate. GTP + H2O <=> Formamidopyrimidine nucleoside triphosphate (R00428, EC 3.5.4.16). Catalysed by GTP cyclohydrolase IA: N8K70_14605.
(2) Formamidopyrimidine nucleoside triphosphate => 2,5-Diaminopyrimidine nucleoside triphosphate. Formamidopyrimidine nucleoside triphosphate + H2O <=> 2,5-Diaminopyrimidine nucleoside triphosphate + Formate (R05046, EC 3.5.4.16). Catalysed by GTP cyclohydrolase IA: N8K70_14605.
(3) 2,5-Diaminopyrimidine nucleoside triphosphate <=> 2,5-Diamino-6-(5'-triphosphoryl-3',4'-trihydroxy-2'-oxopentyl)-amino-4-oxopyrimidine (R05048, EC 3.5.4.16). Catalysed by GTP cyclohydrolase IA: N8K70_14605.
(4) 2,5-Diamino-6-(5'-triphosphoryl-3',4'-trihydroxy-2'-oxopentyl)-amino-4-oxopyrimidine => 7,8-Dihydroneopterin 3'-triphosphate. 7,8-Dihydroneopterin 3'-triphosphate + H2O <=> 2,5-Diamino-6-(5'-triphosphoryl-3',4'-trihydroxy-2'-oxopentyl)-amino-4-oxopyrimidine (R04639, EC 3.5.4.16). Catalysed by GTP cyclohydrolase IA: N8K70_14605.
(5) 7,8-Dihydroneopterin 3'-triphosphate => Dihydroneopterin phosphate. Reaction R04638. No gene is listed for this step.
(6) Dihydroneopterin phosphate => 7,8-Dihydroneopterin. Reaction R04621. No gene is listed for this step.
  Alternative to steps 5-6: 7,8-Dihydroneopterin 3'-triphosphate => 7,8-Dihydroneopterin. 7,8-Dihydroneopterin 3'-triphosphate + 3 H2O <=> 7,8-Dihydroneopterin + 3 Orthophosphate (R04620, EC 3.1.3.1). Catalysed by alkaline phosphatase: phoA (N8K70_00660).
(7) 7,8-Dihydroneopterin => 6-(Hydroxymethyl)-7,8-dihydropterin. 7,8-Dihydroneopterin <=> Glycolaldehyde + 6-(Hydroxymethyl)-7,8-dihydropterin (R03504, EC 4.1.2.25). Catalysed by 7,8-dihydroneopterin aldolase/epimerase/oxygenase: folB (N8K70_14595).
(8) 6-(Hydroxymethyl)-7,8-dihydropterin => 6-Hydroxymethyl-7,8-dihydropterin diphosphate. ATP + 6-(Hydroxymethyl)-7,8-dihydropterin <=> AMP + 6-Hydroxymethyl-7,8-dihydropterin diphosphate (R03503, EC 2.7.6.3). Catalysed by 2-amino-4-hydroxy-6-hydroxymethyldihydropteridine diphosphokinase: folK (N8K70_14590).
(9) From the product of step 7: 6-(Hydroxymethyl)-7,8-dihydropterin => Dihydropteroate. 6-(Hydroxymethyl)-7,8-dihydropterin + 4-Aminobenzoate <=> Dihydropteroate + H2O (R03066, EC 2.5.1.15). Catalysed by dihydropteroate synthase: folP (N8K70_14600).
(10) From the product of step 8: 6-Hydroxymethyl-7,8-dihydropterin diphosphate => Dihydropteroate. 6-Hydroxymethyl-7,8-dihydropterin diphosphate + 4-Aminobenzoate <=> Diphosphate + Dihydropteroate (R03067, EC 2.5.1.15). Catalysed by dihydropteroate synthase: folP.
(11) Dihydropteroate => Dihydrofolate. ATP + Dihydropteroate + L-Glutamate <=> ADP + Orthophosphate + Dihydrofolate (R02237, EC 6.3.2.12, 6.3.2.17). Catalysed by dihydrofolate synthase / folylpolyglutamate synthase: N8K70_08010.
(12) Dihydrofolate <=> Tetrahydrofolate. Tetrahydrofolate + NAD+ <=> Dihydrofolate + NADH + H+ (R00936, EC 1.5.1.3). Catalysed by dihydrofolate reductase: N8K70_11645. Alternatively: Tetrahydrofolate + NADP+ <=> Dihydrofolate + NADPH + H+ (R00939, EC 1.5.1.3). Catalysed by dihydrofolate reductase: N8K70_11645.

## Molybdenum cofactor biosynthesis, GTP => molybdenum cofactor (module M00880, partly present)
(1) GTP => (8S)-3',8-Cyclo-7,8-dihydroguanosine 5'-triphosphate. GTP + S-Adenosyl-L-methionine + Reduced acceptor <=> (8S)-3',8-Cyclo-7,8-dihydroguanosine 5'-triphosphate + 5'-Deoxyadenosine + L-Methionine + Acceptor (R09394, EC 4.1.99.22). Catalysed by GTP 3',8-cyclase: moaA (N8K70_08295).
(2) (8S)-3',8-Cyclo-7,8-dihydroguanosine 5'-triphosphate => Precursor Z. (8S)-3',8-Cyclo-7,8-dihydroguanosine 5'-triphosphate + H2O <=> Precursor Z + Diphosphate (R11372, EC 4.6.1.17). Catalysed by cyclic pyranopterin monophosphate synthase: moaC (N8K70_08280).
(3) Precursor Z => Molybdopterin. Precursor Z + 2 Thiocarboxy-[sulfur-carrier protein] <=> Molybdopterin + 2 Sulfur-carrier protein (R09395, EC 2.8.1.12). Catalysed by molybdopterin synthase catalytic subunit: N8K70_08270.
(4) Molybdopterin => Adenylated molybdopterin. Reaction R09726. No gene is listed for this step.
(5) Adenylated molybdopterin => Molybdoenzyme molybdenum cofactor. Adenylated molybdopterin + Molybdate <=> Molybdoenzyme molybdenum cofactor + AMP + H2O (R09735, EC 2.10.1.1). Catalysed by molybdopterin molybdotransferase: N8K70_08285.

## Further reactions
  GTP => 2,5-Diamino-6-(5-phospho-D-ribosylamino)pyrimidin-4(3H)-one. GTP + 4 H2O <=> Formate + 2,5-Diamino-6-(5-phospho-D-ribosylamino)pyrimidin-4(3H)-one + 2 Orthophosphate (R00425, EC 3.5.4.25). Catalysed by GTP cyclohydrolase II: N8K70_12740; 3,4-dihydroxy 2-butanone 4-phosphate synthase / GTP cyclohydrolase II: ribA (N8K70_03540).
  7,8-Dihydroneopterin => 7,8-Dihydroxanthopterin. 7,8-Dihydroneopterin + Oxygen <=> 7,8-Dihydroxanthopterin + Formate + Glycolaldehyde (R11037, EC 1.13.11.81). Catalysed by 7,8-dihydroneopterin aldolase/epimerase/oxygenase: folB.
  7,8-Dihydroneopterin <=> 7,8-Dihydromonapterin (R11073, EC 5.1.99.8). Catalysed by 7,8-dihydroneopterin aldolase/epimerase/oxygenase: folB.
  Dihydrofolate <=> Folate. Dihydrofolate + NAD+ <=> Folate + NADH + H+ (R02235, EC 1.5.1.3). Catalysed by dihydrofolate reductase: N8K70_11645.
  Folate => Tetrahydrofolate. Tetrahydrofolate + 2 NAD+ <=> Folate + 2 NADH + 2 H+ (R00937, EC 1.5.1.3). Catalysed by dihydrofolate reductase: N8K70_11645.
  Tetrahydrofolate <=> THF-L-glutamate. ATP + Tetrahydrofolate + L-Glutamate <=> ADP + Orthophosphate + THF-L-glutamate (R00942, EC 6.3.2.17). Catalysed by dihydrofolate synthase / folylpolyglutamate synthase: N8K70_08010.
  Folate => Tetrahydrofolate. Tetrahydrofolate + 2 NADP+ <=> Folate + 2 NADPH + 2 H+ (R00940, EC 1.5.1.3). Catalysed by dihydrofolate reductase: N8K70_11645.
  Dihydrofolate <=> Folate. Dihydrofolate + NADP+ <=> Folate + NADPH + H+ (R02236, EC 1.5.1.3). Catalysed by dihydrofolate reductase: N8K70_11645.
  7,8-Dihydrobiopterin => Tetrahydrobiopterin. Tetrahydrobiopterin + NADP+ <=> 7,8-Dihydrobiopterin + NADPH + H+ (R11765, EC 1.5.1.3). Catalysed by dihydrofolate reductase: N8K70_11645.
  Chorismate => 4-Amino-4-deoxychorismate. Chorismate + L-Glutamine <=> 4-Amino-4-deoxychorismate + L-Glutamate (R01716, EC 2.6.1.85). Catalysed by para-aminobenzoate synthetase component II: N8K70_10395; para-aminobenzoate synthetase: N8K70_10390.
  4-Amino-4-deoxychorismate => 4-Aminobenzoate. 4-Amino-4-deoxychorismate <=> 4-Aminobenzoate + Pyruvate (R05553, EC 4.1.3.38). Catalysed by 4-amino-4-deoxychorismate lyase: N8K70_00850, N8K70_01690.
  THF-polyglutamate <=> THF-polyglutamate. ATP + THF-polyglutamate(n) + L-Glutamate <=> ADP + Orthophosphate + THF-polyglutamate(n+1) (R04241, EC 6.3.2.17). Catalysed by dihydrofolate synthase / folylpolyglutamate synthase: N8K70_08010.

## Modules complete in this genome
  Tetrahydrofolate biosynthesis, GTP => THF (M00126)
